# Coenzyme metabolism > iron-sulfur cluster assembly machinery > mitochondrial ISC system > transfer phase

Organism: Phyllostachys edulis
Source: MapMan bin assignment (PLAZA 5.0)

Coenzyme metabolism > iron-sulfur cluster assembly machinery > mitochondrial ISC system > transfer phase > scaffold protein (ISC-A) (3):
- PH02Gene28722
- PH02Gene27581
- PH02Gene19635

Coenzyme metabolism > iron-sulfur cluster assembly machinery > mitochondrial ISC system > transfer phase > scaffold protein (NFU4/5) (1):
- PH02Gene25307

Coenzyme metabolism > iron-sulfur cluster assembly machinery > mitochondrial ISC system > transfer phase > assembly factor (INDL) (1):
PH02Gene23246

Coenzyme metabolism > iron-sulfur cluster assembly machinery > mitochondrial ISC system > transfer phase > assembly factor (IBA57) (1):
PH02Gene13010

Coenzyme metabolism > iron-sulfur cluster assembly machinery > mitochondrial ISC system > transfer phase > chaperone (HSCA) (5):
PH02Gene12614 PH02Gene04627 PH02Gene36647 PH02Gene22699 PH02Gene21356

Coenzyme metabolism > iron-sulfur cluster assembly machinery > mitochondrial ISC system > transfer phase > chaperone (HSCB) (1):
PH02Gene25579

Identifier: 7.11.2.2
Parent bin: Coenzyme metabolism > iron-sulfur cluster assembly machinery > mitochondrial ISC system
Child terms with annotated genes: Coenzyme metabolism > iron-sulfur cluster assembly machinery > mitochondrial ISC system > transfer phase > scaffold protein (ISC-A) (3); Coenzyme metabolism > iron-sulfur cluster assembly machinery > mitochondrial ISC system > transfer phase > scaffold protein (NFU4/5) (1); Coenzyme metabolism > iron-sulfur cluster assembly machinery > mitochondrial ISC system > transfer phase > assembly factor (INDL) (1); Coenzyme metabolism > iron-sulfur cluster assembly machinery > mitochondrial ISC system > transfer phase > assembly factor (IBA57) (1); Coenzyme metabolism > iron-sulfur cluster assembly machinery > mitochondrial ISC system > transfer phase > chaperone (HSCA) (5); Coenzyme metabolism > iron-sulfur cluster assembly machinery > mitochondrial ISC system > transfer phase > chaperone (HSCB) (1)
